# Phytohormone action > signalling peptides > NCRP (non-cysteine-rich-peptide) category

Organism: Quercus lobata
Source: MapMan bin assignment (PLAZA 5.0)

Phytohormone action > signalling peptides > NCRP (non-cysteine-rich-peptide) category > PIP/PIPL-peptide activity (29):
QL10p052931, QL10p052856, QL10p053030, QL06p040052, QL05p049931, QL10p052881, QL10p053002, QL10p052834, QL10p052968, QL10p053025, QL11p027050, QL02p003416, QL02p003427, QL10p052782, QL10p052970, QL11p033550, LOC115971728, QL10p052886, LOC115968334, QL10p052996, QL10p053061, QL02p003446, LOC115971362, QL02p003421, QL08p025461,
QL10p052897, QL10p053034, QL06p040048, QL10p053004

Phytohormone action > signalling peptides > NCRP (non-cysteine-rich-peptide) category > CLE-peptide activity (15):
CLE16, QL11p009921, QL05p044421, QL07p011743, QL05p044482, CLE25, QL12p017912, QL01p001040, QL01p016614, LOC115966101, QL03p071059, QL01p042495, QL05p044466, QL03p070744, QL05p044725

Phytohormone action > signalling peptides > NCRP (non-cysteine-rich-peptide) category > PNP-peptide activity (30):
- LOC115974342 (putative EG45-like domain containing protein 1)
- LOC115977910 (EG45-like domain containing protein)
- QL03p040171
- QL02p095866
- LOC115969128 (MDIS1-interacting receptor like kinase 2-like)
- QL02p091489
- LOC115960720 (receptor-like protein 43)
- LOC115977913 (EG45-like domain containing protein 2)
- QL03p013281
- LOC115960606 (EG45-like domain containing protein)
- QL02p087120
- QL02p091475
- QL03p015844
- QL03p015900
- QL03p038574
- QL02p091499
- LOC115960669 (EG45-like domain containing protein)
- QL03p016050
- QL02p023295
- LOC115960448 (DNA damage-repair/toleration protein DRT100-like)
- LOC115977954 (EG45-like domain containing protein)
- QL02p023289
- LOC115968429 (LRR receptor-like serine/threonine-protein kinase FLS2)
- QL03p016011
- QL02p095791
- QL02p023255
- QL02p022146
- QL02p023316
- QL03p040095
- QL03p015812

Phytohormone action > signalling peptides > NCRP (non-cysteine-rich-peptide) category > phytosulfokine activity (12):
PSKR1, PSK3, LOC115953666, LOC115949579, QL11p018364, PSKR2, QL11p013986, QL11p015898, LOC115969001, QL11p023093, LOC115969281, PSK4

Phytohormone action > signalling peptides > NCRP (non-cysteine-rich-peptide) category > CEP-peptide activity (11):
- QL12p003492
- QL06p042046
- QL12p003438
- QL06p042177
- LOC115950314 (DNA-directed RNA polymerase II subunit RPB1-like protein)
- XIP1 (Leucine-rich repeat transmembrane protein kinase family protein)
- QL02p023785
- QL06p042132
- QL06p042201
- LOC115958019 (precursor of CEP9-like)
- QL06p042091

Phytohormone action > signalling peptides > NCRP (non-cysteine-rich-peptide) category > CIF-peptide activity (4):
LOC115962801, GSO1, LOC115969409, QL12p037641

Phytohormone action > signalling peptides > NCRP (non-cysteine-rich-peptide) category > IDL-peptide activity (6):
- QL06p038048
- LOC115989628 (HAESA-like 1)
- QL06p029800
- QL01p000876
- QL02p024551
- LOC115954932 (receptor-like protein kinase HSL1)

Phytohormone action > signalling peptides > NCRP (non-cysteine-rich-peptide) category > DVL/ROT-peptide activity (1):
RTFL8

Phytohormone action > signalling peptides > NCRP (non-cysteine-rich-peptide) category > TDL-peptide activity (4):
LOC115950026 LOC115965813 EMS1 LOC115950815

Phytohormone action > signalling peptides > NCRP (non-cysteine-rich-peptide) category > GLV/RGF/CLEL-peptide activity (15):
LOC115955659, LOC115957240, LOC115961829, LOC115963700, LOC115964171, LOC115975058, LOC115975526, LOC115984104, LOC115994224, QL03p073217, QL06p031372, QL06p031379, QL09p019865, QL10p021324, RGF8

Phytohormone action > signalling peptides > NCRP (non-cysteine-rich-peptide) category > CLE-TDIF-peptide activity (4):
PXY, QL06p024084, QL09p054716, QL11p011002

Identifier: 11.10.1
Parent bin: Phytohormone action > signalling peptides
Child terms with annotated genes: Phytohormone action > signalling peptides > NCRP (non-cysteine-rich-peptide) category > PIP/PIPL-peptide activity (29); Phytohormone action > signalling peptides > NCRP (non-cysteine-rich-peptide) category > CLE-peptide activity (15); Phytohormone action > signalling peptides > NCRP (non-cysteine-rich-peptide) category > PNP-peptide activity (30); Phytohormone action > signalling peptides > NCRP (non-cysteine-rich-peptide) category > phytosulfokine activity (12); Phytohormone action > signalling peptides > NCRP (non-cysteine-rich-peptide) category > CEP-peptide activity (11); Phytohormone action > signalling peptides > NCRP (non-cysteine-rich-peptide) category > CIF-peptide activity (4); Phytohormone action > signalling peptides > NCRP (non-cysteine-rich-peptide) category > IDL-peptide activity (6); Phytohormone action > signalling peptides > NCRP (non-cysteine-rich-peptide) category > DVL/ROT-peptide activity (1); Phytohormone action > signalling peptides > NCRP (non-cysteine-rich-peptide) category > TDL-peptide activity (4); Phytohormone action > signalling peptides > NCRP (non-cysteine-rich-peptide) category > GLV/RGF/CLEL-peptide activity (15); Phytohormone action > signalling peptides > NCRP (non-cysteine-rich-peptide) category > CLE-TDIF-peptide activity (4)
